redox > dismutases and catalases
Eucalyptus grandis, MapMan bin assignment (MapMan 3, Phytozome 201)

Identifier: 21.6
Parent bin: redox

Genes assigned to this bin (15):
LOC104434050, LOC104454016, EUGRSUZ_F03561, LOC104424304, EUGRSUZ_L01419, LOC104450243, XM_030642272.1, LOC104443753, LOC104430936, EUGRSUZ_F01776, LOC104415501, LOC104420993, XM_030636286.1, LOC104448928, EUGRSUZ_L03200
